# Protein processing in endoplasmic reticulum - Metarhizium robertsii
KEGG pathway maj04141
Organism: Metarhizium robertsii (Eukaryotes > Fungi > Ascomycetes > Sordariomycetes)
The steps and any description are KEGG's general ones. This genome's genes are matched to them by orthology.
Class: Genetic Information Processing > Folding, sorting and degradation

[Genes]
MAA_09744: protein transport protein sec61 alpha subunit [K10956]
MAA_00538: Preprotein translocase Sec, Sec61-beta subunit [K09481]
MAA_08509: Protein translocase complex, SecE/Sec61-gamma subunit [K07342]
MAA_05028: Translocation protein Sec62 [K12275]
MAA_06058: translocation complex component [K09540]
MAA_04210: oligosaccharyltransferase alpha subunit [K12666]
MAA_08964: Ribophorin II [K12667]
MAA_04387: oligosaccharyl transferase [K12668]
MAA_08237: oligosaccharyl transferase [K12669]
MAA_10257: Dolichyl-diphosphooligosaccharide-protein glycosyltransferase 48kDa subunit [K12670]
MAA_04270: glycosyltransferase family 66 protein [K07151; EC 2.4.99.18]
MAA_01473: glycoside hydrolase family 63 protein [K01228; EC 3.2.1.106]
MAA_03896: hypothetical protein [K14001]
MAA_02597: ER-resident heat shock protein [K09486]
MAA_02142: heat shock 70 kDa protein [K09490; EC 5.6.1.10]
MAA_04486: heat shock protein, Hsp40, DnaJ [K09523]
